Organism: Triticum turgidum
Source: MapMan bin assignment (PLAZA 5.0)

Genes assigned to this bin (4):
TRITD6Bv1G138890 TRITD6Av1G152710 TRITD4Av1G159460 TRITD4Bv1G042700

MapMan bin: Cell cycle organisation > mitosis and meiosis > meiotic recombination > meiotic crossover > class I interference-sensitive crossover pathway > SHOC1-PTD heterodimer > endonuclease component SHOC1/ZIP2
Identifier: 13.3.5.5.1.4.2
Parent bin: Cell cycle organisation > mitosis and meiosis > meiotic recombination > meiotic crossover > class I interference-sensitive crossover pathway > SHOC1-PTD heterodimer
